# Phenylalanine metabolism - Eremothecium gossypii
KEGG pathway ago00360
Organism: Eremothecium gossypii (Eukaryotes > Fungi > Ascomycetes > Saccharomycetes)
Projected from a reference pathway through KEGG orthologs, so not all of it need apply to this organism.
Class: Metabolism > Amino acid metabolism

Reactions:
  Phenylpyruvate <=> L-Phenylalanine. L-Phenylalanine + 2-Oxoglutarate <=> Phenylpyruvate + L-Glutamate (R00694, EC 2.6.1.1, 2.6.1.5, 2.6.1.57, 2.6.1.9). Catalysed by histidinol-phosphate aminotransferase: AGOS_ADL249W; aromatic amino acid aminotransferase I / 2-aminoadipate transaminase: AGOS_AFR548C, AGOS_AGR167W; aspartate aminotransferase, cytoplasmic: AGOS_AFR211C; aspartate aminotransferase, mitochondrial: AGOS_ABL038W.
  Phenylpyruvate => Phenylacetaldehyde. Phenylpyruvate <=> Phenylacetaldehyde + CO2 (R01377, EC 4.1.1.-). Catalysed by phenylpyruvate decarboxylase: AGOS_ACR211W.
  Phenethylamine <=> Phenylacetaldehyde. Phenethylamine + Oxygen + H2O <=> Phenylacetaldehyde + Ammonia + Hydrogen peroxide (R02613, EC 1.4.3.21). Catalysed by primary-amine oxidase: AGOS_AGL073W.
